L-tryptophan biosynthesis in Sulfuracidifex tepidarius

Class: Amino-acid biosynthesis. Proteins placed by automatic annotation (unreviewed entries).

Sub-pathway: L-tryptophan from chorismate
Step 1 of 5: anthranilate synthase (EC 4.1.3.27). Genes: IC006_1110 (A0A510DUG1)
  chorismate + L-glutamine = anthranilate + pyruvate + L-glutamate + H(+) [RHEA:21732]
Step 2 of 5: anthranilate phosphoribosyltransferase (EC 2.4.2.18). Genes: trpD (IC006_1112, A0A510DUH1)
  N-(5-phospho-beta-D-ribosyl)anthranilate + diphosphate = 5-phospho-alpha-D-ribose 1-diphosphate + anthranilate [RHEA:11768]
Step 3 of 5: phosphoribosylanthranilate isomerase (EC 5.3.1.24). Genes: trpF (IC006_1111, A0A510DUB2)
  N-(5-phospho-beta-D-ribosyl)anthranilate = 1-(2-carboxyphenylamino)-1-deoxy-D-ribulose 5-phosphate [RHEA:21540]
Step 4 of 5: indole-3-glycerol-phosphate synthase (EC 4.1.1.48). Genes: trpC (IC006_1108, A0A510E3D1)
  1-(2-carboxyphenylamino)-1-deoxy-D-ribulose 5-phosphate + H(+) = (1S,2R)-1-C-(indol-3-yl)glycerol 3-phosphate + CO2 + H2O [RHEA:23476]
Step 5 of 5: tryptophan synthase (EC 4.2.1.20). Genes: trpB (IC006_1114, A0A510DUG8), IC006_1113 (A0A510E244)
  (1S,2R)-1-C-(indol-3-yl)glycerol 3-phosphate + L-serine = D-glyceraldehyde 3-phosphate + L-tryptophan + H2O [RHEA:10532]
